One subsystem of Gut microbiome atlas model msp_0869, a genome-scale metabolic model of unclassified Acidaminococcaceae (metagenomic species pangenome msp_0869): 10 reactions.
The model file names no subsystems; reactions are grouped by the subsystem or pathway that their identifiers have in BiGG, VMH, KEGG or MetaCyc, so a group may be only a fragment of its pathway.

1. GTP 7,8-8,9-dihydrolase, EC 3.5.4.16
   H2O + GTP => Formamidopyrimidine nucleoside triphosphate  (cytosol)

2. Formamidopyrimidine nucleoside triphosphate 7,8-8,9-dihydrolase, EC 3.5.4.16
   H2O + Formamidopyrimidine nucleoside triphosphate <=> Formate + H+ + 2,5-Diaminopyrimidine nucleoside triphosphate  (cytosol)

3. GTP 7,8-8,9-dihydrolase, EC 3.5.4.16, 6.-.-.-
   2,5-Diaminopyrimidine nucleoside triphosphate <=> 2,5-Diamino-6-(5'-triphosphoryl-3',4'-trihydroxy-2'-oxopentyl)- amino-4-oxopyrimidine  (cytosol)

4. 2-Amino-4-hydroxy-6-(erythro-1,2,3-trihydroxypropyl), EC 3.5.4.16
   2,5-Diamino-6-(5'-triphosphoryl-3',4'-trihydroxy-2'-oxopentyl)- amino-4-oxopyrimidine => H2O + 7,8-Dihydroneopterin 3'-triphosphate  (cytosol)

5. 2-Amino-4-hydroxy-6-(erythro-1,2,3-trihydroxypropyl), EC 4.2.3.12
   7,8-Dihydroneopterin 3'-triphosphate <=> H+ + Triphosphate + 6-Pyruvoyltetrahydropterin  (cytosol)

6. Tetrahydrofolate:L-glutamate gamma-ligase (ADP-forming), EC 6.3.2.17
   ATP + L-Glutamate + Tetrahydrofolate => ADP + Phosphate + H+ + THF-L-glutamate  (cytosol)

7. 2-Amino-4-hydroxy-6-hydroxymethyl-7,8-dihydropteridine:4-, EC 2.5.1.15
   ABEE + 6-hydroxymethyl dihydropterin => H2O + Dihydropteroate  (cytosol)

8. 7,8-dihydropteroate:L-glutamate ligase (ADP-forming), EC 6.3.2.12, 6.3.2.17
   ATP + L-Glutamate + Dihydropteroate => ADP + Phosphate + H+ + Dihydrofolate  (cytosol)

9. ATP:2-amino-4-hydroxy-6-hydroxymethyl-7,8-dihydropteridine, EC 2.7.6.3
   ATP + 6-hydroxymethyl dihydropterin => AMP + 2-Amino-4-hydroxy-6-hydroxymethyl-7-8-dihydropteridinediphosphate  (cytosol)

10. 2-Amino-4-hydroxy-6-hydroxymethyl-7,8-dihydropteridine-, EC 2.5.1.15
   ABEE + 2-Amino-4-hydroxy-6-hydroxymethyl-7-8-dihydropteridinediphosphate => PPi + Dihydropteroate  (cytosol)

Subsystem: Folate biosynthesis